Siroheme biosynthesis in Ferrimonas sediminum

Class: Porphyrin-containing compound metabolism. Proteins placed by automatic annotation (unreviewed entries).

Sub-pathway: sirohydrochlorin from precorrin-2
Step 1 of 1: precorrin-2 dehydrogenase (EC 1.3.1.76). Genes: SAMN04488540_104260 (A0A1G8QDC7)
  precorrin-2 + NAD(+) = sirohydrochlorin + NADH + 2 H(+) [RHEA:15613]

Not placed at a step:
Other members. Genes: SAMN04488540_102327 (A0A1G8MBH0), SAMN04488540_113107 (A0A1G8WMI9), SAMN04488540_11575 (A0A1G8XLL5)
